volatile esters biosynthesis (during fruit ripening)

Organism: Zea mays Tzi8
Source: MaizeGDB_E2P2_Tzi8 E2P2 pathway table (computationally predicted pathway/genome database)

Identifier: PWY-6801
Synonyms: ethylene-stimulated fruit ester biosynthesis
Pathway class: Metabolic Clusters; Phenylpropanoid Derivative Biosynthesis
Expected taxonomic range: Viridiplantae
Expected taxonomic range: Viridiplantae
References: PMID 21450321, 9177311, 20189207

Summary (from the reference record of this pathway):
The plant hormone ethylene plays an important role in the fruit ripening stages of climacteric fruits. It triggers the formation of complex sets of flavor and aroma volatiles at specific stages of fruit ripening [PMID 9177311]. In kiwi fruits, volatile esters are formed by the action of acyltransferases belonging to BAHD (benzyl alcohol-acetyl-, anthocyanin-O-hydroxy-cinnamoyl-, anthranilate-N-hydroxycinnamoyl/benzoyl-, deacetyl-vindoline) superfamily. The BAHD proteins use Coenzyme A (CoA)-thioesters as acyl donors, and one sub group of alcohol acyltransferases produce volatile esters that are associated with fruity aroma. The alcohol acylation of ripening specific acyltransferases was molecularly analyzed [PMID 21450321]. The fruit ester profiles of the kiwifruit cultivars reach peak levels at the soft end of their eating firmness stage [PMID 9177311]. Methylsulfanyl alkanoate and benzoate esters are part of the volatile profiles of kiwifruit [PMID 20189207]. ethanol is the major alcohol detected in kiwi cultivars and nearly 50% of volatile esters are ethyl esters. About this pathway The changes of volatile profiles in response to ethylene is well researched, and the above pathway documents the volatile ester formation during specific fruit ripening stages. The substrate preferences of the alcohol acyltransferase (AAT) was analyzed and found to be variable in the AAT transcripts of kiwifruit. AT16 possessed benzoyl-CoA:alcohol O-acyltransferase activity and AT9 has an acetyl-CoA:alcohol O-acyltransferase activity. Although ethanol is the main alcohol in ripe kiwifruit, AT16 and AT9 were more reactive with n-butanol as compared to ethanol [PMID 21450321].

Reactions in order:
1. butan-1-ol + acetyl-CoA => butyl acetate + coenzyme A (EC 2.3.1.84; RXN-12362)
   enzyme: alcohol O-acetyltransferase, encoded by Zm00042ab026370, Zm00042ab072420, Zm00042ab072450, Zm00042ab283320, Zm00042ab394130, Zm00042ab423390, Zm00042ab423400, Zm00042ab451450
2. benzyl alcohol + benzoyl-CoA => benzyl benzoate + coenzyme A (EC 2.3.1.196; RXN-6724)
   enzyme: benzyl alcohol O-benzoyltransferase, encoded by Zm00042ab025900, Zm00042ab026360, Zm00042ab026430, Zm00042ab045410, Zm00042ab090290, Zm00042ab172250, Zm00042ab182510, Zm00042ab237170, Zm00042ab289770, Zm00042ab396650, Zm00042ab404870, Zm00042ab404900
3. benzoyl-CoA + butan-1-ol => butyl benzoate + coenzyme A (EC 2.3.1.84; RXN-18667)
   no enzyme is linked to this step in the database
4. propanoyl-CoA + butan-1-ol => butyl propanoate + coenzyme A (EC 2.3.1.84; RXN-18668)
   no enzyme is linked to this step in the database
5. acetyl-CoA + propan-1-ol => propyl acetate + coenzyme A (EC 2.3.1.84; RXN-18669)
   no enzyme is linked to this step in the database
6. propanoyl-CoA + ethanol => ethyl propanoate + coenzyme A (EC 2.3.1.84; RXN-18670)
   no enzyme is linked to this step in the database
7. benzoyl-CoA + propan-1-ol => propyl benzoate + coenzyme A (EC 2.3.1.84; RXN-18671)
   no enzyme is linked to this step in the database

Genes (20): Zm00042ab026370, Zm00042ab072420, Zm00042ab072450, Zm00042ab283320, Zm00042ab394130, Zm00042ab423390, Zm00042ab423400, Zm00042ab451450, Zm00042ab025900, Zm00042ab026360, Zm00042ab026430, Zm00042ab045410, Zm00042ab090290, Zm00042ab172250, Zm00042ab182510, Zm00042ab237170, Zm00042ab289770, Zm00042ab396650, Zm00042ab404870, Zm00042ab404900
